Pathway: RNA degradation - Ureibacillus thermophilus
KEGG pathway uth03018
Organism: Ureibacillus thermophilus (Prokaryotes > Bacteria > Bacilli > Ureibacillus)
Projected from a reference pathway through KEGG orthologs, so not all of it need apply to this organism.
Class: Genetic Information Processing > Folding, sorting and degradation

Genes:
* DKZ56_13585: phosphopyruvate hydratase [K01689; EC 4.2.1.11]
* pnp (DKZ56_07295): polyribonucleotide nucleotidyltransferase [K00962; EC 2.7.7.8]
* rnr (DKZ56_13515): ribonuclease R [K12573; EC 3.1.13.1]
* DKZ56_00925: DEAD/DEAH box helicase [K05592; EC 5.6.2.7]
* DKZ56_08140: ATP-dependent DNA helicase RecQ [K03654; EC 5.6.2.4]
* rho (DKZ56_04805): transcription termination factor Rho [K03628]
* rny (DKZ56_07410): ribonuclease Y [K18682; EC 3.1.-.-]
* DKZ56_06210: ribonuclease J [K12574; EC 3.1.-.-]
* DKZ56_07345: ribonuclease J [K12574; EC 3.1.-.-]
* pfkA (DKZ56_11945): 6-phosphofructokinase [K00850; EC 2.7.1.11]
* dnaK (DKZ56_10665): molecular chaperone DnaK [K04043]
* groL (DKZ56_00730): chaperonin GroEL [K04077; EC 5.6.1.7]
* DKZ56_07480: RNA chaperone Hfq [K03666]
* DKZ56_06120: RNA degradosome polyphosphate kinase [K00937; EC 2.7.4.1]
